L-lysine biosynthesis via DAP pathway in Solilutibacter pythonis

Class: Amino-acid biosynthesis. Proteins placed by automatic annotation (unreviewed entries).

Sub-pathway: (S)-tetrahydrodipicolinate from L-aspartate
Step 1 of 4: aspartate kinase (EC 2.7.2.4); homoserine dehydrogenase (EC 1.1.1.3). Genes: EBB59_06035 (A0A3M2HVP9)
  L-aspartate + ATP = 4-phospho-L-aspartate + ADP [RHEA:23776]
  L-homoserine + NAD(+) = L-aspartate 4-semialdehyde + NADH + H(+) [RHEA:15757]
  L-homoserine + NADP(+) = L-aspartate 4-semialdehyde + NADPH + H(+) [RHEA:15761]
Step 2 of 4: aspartate-semialdehyde dehydrogenase (EC 1.2.1.11). Genes: asd (EBB59_00295, A0A3M2I8F9)
  L-aspartate 4-semialdehyde + phosphate + NADP(+) = 4-phospho-L-aspartate + NADPH + H(+) [RHEA:24284]
Step 3 of 4: 4-hydroxy-tetrahydrodipicolinate synthase (EC 4.3.3.7). Genes: dapA (EBB59_07305, A0A3M2HTJ9)
  L-aspartate 4-semialdehyde + pyruvate = (2S,4S)-4-hydroxy-2,3,4,5-tetrahydrodipicolinate + H2O + H(+) [RHEA:34171]
Step 4 of 4: 4-hydroxy-tetrahydrodipicolinate reductase (EC 1.17.1.8). Genes: dapB (EBB59_00105, A0A3M2HYE8)
  (S)-2,3,4,5-tetrahydrodipicolinate + NAD(+) + H2O = (2S,4S)-4-hydroxy-2,3,4,5-tetrahydrodipicolinate + NADH + H(+) [RHEA:35323]
  (S)-2,3,4,5-tetrahydrodipicolinate + NADP(+) + H2O = (2S,4S)-4-hydroxy-2,3,4,5-tetrahydrodipicolinate + NADPH + H(+) [RHEA:35331]

Sub-pathway: LL-2,6-diaminopimelate from (S)-tetrahydrodipicolinate (succinylase route)
Step 1 of 3: 2,3,4,5-tetrahydropyridine-2,6-dicarboxylate N-succinyltransferase (EC 2.3.1.117). Genes: dapD (EBB59_08240, A0A3M2HW40)
  (S)-2,3,4,5-tetrahydrodipicolinate + succinyl-CoA + H2O = (S)-2-succinylamino-6-oxoheptanedioate + CoA [RHEA:17325]
Step 3 of 3: succinyl-diaminopimelate desuccinylase (EC 3.5.1.18). Genes: dapE (EBB59_08225, A0A3M2HUP0)
  N-succinyl-(2S,6S)-2,6-diaminopimelate + H2O = (2S,6S)-2,6-diaminopimelate + succinate [RHEA:22608]

Sub-pathway: DL-2,6-diaminopimelate from LL-2,6-diaminopimelate
Step 1 of 1: diaminopimelate epimerase (EC 5.1.1.7). Genes: dapF (EBB59_07570, A0A3M2HSS2)
  (2S,6S)-2,6-diaminopimelate = meso-2,6-diaminopimelate [RHEA:15393]

Not placed at a step:
Other members. Genes: EBB59_02665 (A0A3M2I738)
